Carbohydrate-active enzymes of one genome, by CAZy family (locus or protein name [GenBank protein]).
Glycoside Hydrolases (GH) in 5 proteins; GlycosylTransferases (GT) in 8 proteins; Carbohydrate Esterases (CE) in 1 proteins; Carbohydrate-Binding Modules (CBM) in 3 proteins

GH77 (1): CPS0A_0502 (MalQ) [AEG86482.1]
GH171 (1): CPS0A_1063 [AEG86980.1]
GHnc (1): CPS0A_0729 [AEG86676.1]
GT5 (1): CPS0A_0891 (GlgA) [AEG86824.1]
GT19 (1): CPS0A_0858 (LpxB) [AEG86797.1]
GT28 (1): CPS0A_0930 (fragment) [AEG86862.1]
GT30 (1): CPS0A_0663 [AEG86625.1]
GT35 (1): CPS0A_0522 (GlgP) [AEG86501.1]
GT44 (1): CPS0A_0614 [AEG86586.1]
GT119 (2): CPS0A_0931 (FtsW) [AEG86863.1]; CPS0A_0976 [AEG86898.1]
CE11 (1): CPS0A_0104 (LpxC) [AEG86122.1]
CBM48+GH13 (1): CPS0A_0449 [AEG86434.1]
CBM50 (1): CPS0A_1058 [AEG86976.1]
CBMnc+GH13 (1): CPS0A_0300 (GlgB) [AEG86300.1]

Name of this entry: Chlamydia psittaci 01DC11.